Amino sugar and nucleotide sugar metabolism in Herpetosiphon aurantiacus (strain ATCC 23779 / DSM 785)
Subsystem of Path2Models BMID000000140310, a genome-scale metabolic model of Herpetosiphon aurantiacus (strain ATCC 23779 / DSM 785). It holds 32 reactions and 52 genes.
The model assigns no subsystems; reactions are grouped by the KEGG pathway of their KEGG reaction, so a group may be only a fragment of its pathway. Arrows are two-way because the pipeline did not curate directions.

- H2O + GDP-4-dehydro-6-deoxy-alpha-D-mannose(2-) ⇌ GDP-alpha-D-mannose in the intracellular. GDP-mannose 4,6-hydro-lyase (GDP-4-dehydro-6-deoxy-D-mannose-forming) (EC 4.2.1.47), encoded by Haur_3742 or Haur_4567 or MetaCyc_GHYA_4622_MONOMER. KEGG R00888.
- H(+) + GTP + alpha-D-mannose 1-phosphate(2-) ⇌ diphosphate(3-) + GDP-alpha-D-mannose in the intracellular. GTP:alpha-D-mannose-1-phosphate guanylyltransferase (EC 2.7.7.13), encoded by Haur_3420 or Haur_4821 or MetaCyc_GHYA_3457_MONOMER. KEGG R00885.
- H(+) + GDP-alpha-D-mannose + phosphate ⇌ H(+) + GDP(2-) + alpha-D-mannose 1-phosphate(2-) in the intracellular. GDP:D-mannose-1-phosphate guanylyltransferase (EC 2.7.7.22), encoded by Haur_3420 or Haur_4821 or MetaCyc_GHYA_4880_MONOMER. KEGG R00883.
- alpha-D-mannose 1-phosphate(2-) ⇌ D-mannopyranose 6-phosphate(2-) in the intracellular. D-mannose 6-phosphate 1,6-phosphomutase (EC 5.4.2.8), encoded by Haur_3420 or Haur_4694 or MetaCyc_GHYA_4751_MONOMER. KEGG R01818.
- beta-D-fructofuranose 6-phosphate(2-) ⇌ D-mannopyranose 6-phosphate(2-) in the intracellular. D-mannose-6-phosphate aldose-ketose-isomerase (EC 5.3.1.8), encoded by Haur_0885 or Haur_3743 or MetaCyc_GHYA_899_MONOMER or MetaCyc_GHYA_3785_MONOMER. KEGG R00772, R01819.
- H2O + 2 NAD(+) + GDP-alpha-D-mannose ⇌ 3 H(+) + 2 NADH(2-) + GDP-D-mannuronate in the intracellular. GDP-D-mannose:NAD+ 6-oxidoreductase (EC 1.1.1.132), encoded by MetaCyc_GHYA_3171_MONOMER or MetaCyc_GHYA_3869_MONOMER. KEGG R00880.
- H2O + UDP-D-glucose(2-) + 2 NAD(+) ⇌ 3 H(+) + 2 NADH(2-) + UDP-alpha-D-glucuronate(3-) in the intracellular. UDP-glucose:NAD+ 6-oxidoreductase (EC 1.1.1.22), encoded by Haur_3139 or MetaCyc_GHYA_3171_MONOMER or MetaCyc_GHYA_3869_MONOMER. KEGG R00286.
- H(+) + NADH(2-) + UDP-N-acetyl-3-O-(1-carboxylatovinyl)-alpha-D-glucosamine ⇌ UDP-N-acetyl-alpha-D-muramate + NAD(+) in the intracellular. UDP-N-acetylmuramate:NADP+ oxidoreductase (EC 1.1.1.158), encoded by Haur_3507. KEGG R03191.
- H(+) + UDP-N-acetyl-3-O-(1-carboxylatovinyl)-alpha-D-glucosamine + NADPH ⇌ NADP(+) + UDP-N-acetyl-alpha-D-muramate in the intracellular. UDP-N-acetylmuramate:NADP+ oxidoreductase (EC 1.1.1.158), encoded by Haur_3507 or MetaCyc_GHYA_3544_MONOMER. KEGG R03192.
- H(+) + ATP + alpha-D-glucose 1-phosphate(2-) ⇌ diphosphate(3-) + ADP-D-glucose in the intracellular. ATP:alpha-D-glucose-1-phosphate adenylyltransferase (EC 2.7.7.27), encoded by Haur_4716 or Haur_4717 or MetaCyc_GHYA_4775_MONOMER. KEGG R00948.
- H(+) + diphosphate(3-) + UDP-N-acetyl-alpha-D-glucosamine(2-) ⇌ H(+) + UTP (3-) + N-acetyl-alpha-D-glucosamine 1-phosphate(2-) in the intracellular. UTP:N-acetyl-alpha-D-glucosamine-1-phosphate uridylyltransferase (EC 2.7.7.23), encoded by Haur_4487 or MetaCyc_GHYA_4542_MONOMER. KEGG R00416.
- H(+) + CoA + N-acetyl-alpha-D-glucosamine 1-phosphate(2-) ⇌ acetyl-CoA(4-) + alpha-D-glucosamine 1-phosphate(1-) in the intracellular. Acetyl-CoA:D-glucosamine-1-phosphate N-acetyltransferase (EC 2.3.1.157), encoded by Haur_4487 or MetaCyc_GHYA_4542_MONOMER. KEGG R05332.
- H(+) + CoA + N-acetyl-D-glucosamine 6-phosphate ⇌ acetyl-CoA(4-) + 2-ammonio-2-deoxy-D-glucopyranose 6-phosphate(1-) in the intracellular. acetyl-CoA:D-glucosamine-6-phosphate N-acetyltransferase (EC 2.3.1.4), encoded by Haur_1175. KEGG R02058.
- L-glutamine zwitterion + beta-D-fructofuranose 6-phosphate(2-) ⇌ 2-ammonio-2-deoxy-D-glucopyranose 6-phosphate(1-) + L-glutamate in the intracellular. L-glutamine:D-fructose-6-phosphate isomerase (deaminating) (EC 2.6.1.16), encoded by Haur_1174 or Haur_3948 or Haur_3171 or Haur_4088 or MetaCyc_GHYA_3991_MONOMER or MetaCyc_GHYA_1196_MONOMER. KEGG R00768.
- H2O + N-acetyl-D-glucosamine 6-phosphate ⇌ acetate + 2-ammonio-2-deoxy-D-glucopyranose 6-phosphate(1-) in the intracellular. N-Acetyl-D-glucosamine-6-phosphate amidohydrolase (EC 3.5.1.25), encoded by Haur_1175 or MetaCyc_GHYA_1197_MONOMER. KEGG R02059.
- H2O + 2-ammonio-2-deoxy-D-glucopyranose 6-phosphate(1-) ⇌ NH4(+) + beta-D-fructofuranose 6-phosphate(2-) in the intracellular. D-glucosamine-6-phosphate aminohydrolase (ketol isomerizing) (EC 3.5.99.6), encoded by Haur_3171 or Haur_4088 or Haur_1174 or Haur_3948. KEGG R00765.
- beta-D-fructofuranose 6-phosphate(2-) ⇌ alpha-D-glucose 6-phosphate(2-) in the intracellular. alpha-D-Glucose 6-phosphate ketol-isomerase (EC 5.3.1.9), encoded by Haur_4675 or MetaCyc_GHYA_4732_MONOMER. KEGG R02740.
- H(+) + alpha-D-glucose 6-phosphate(2-) + ADP ⇌ ATP + alpha-D-glucose in the intracellular. ATP:alpha-D-glucose 6-phosphotransferase (EC 2.7.1.1, 2.7.1.2), encoded by Haur_1078 or Haur_3188 or Haur_3938. KEGG R01786.
- an oligophosphate + alpha-D-glucose ⇌ an oligophosphate + alpha-D-glucose 6-phosphate(2-) in the intracellular. Polyphosphate:D-glucose 6-phosphotransferase (EC 2.7.1.63), encoded by Haur_3938 or Haur_1078 or Haur_3188. KEGG R02189.
- alpha-D-glucose 6-phosphate(2-) ⇌ alpha-D-glucose 1-phosphate(2-) in the intracellular. alpha-D-Glucose 1-phosphate 1,6-phosphomutase (EC 5.4.2.10, 5.4.2.2, 5.4.2.5, 5.4.2.6, 5.4.2.8), encoded by MetaCyc_GHYA_4882_MONOMER. KEGG R00959.
- alpha-D-galactose 1-phosphate(2-) + UDP-D-glucose(2-) ⇌ alpha-D-glucose 1-phosphate(2-) + UDP-alpha-D-galactose in the intracellular. UDP-glucose:alpha-D-galactose-1-phosphate uridylyltransferase (EC 2.7.7.12), encoded by Haur_1038 or MetaCyc_GHYA_1055_MONOMER. KEGG R00955.
- UDP-D-glucose(2-) ⇌ UDP-alpha-D-galactose in the intracellular. UDP-glucose 4-epimerase (EC 5.1.3.2), encoded by Haur_1672 or Haur_1771 or Haur_4278 or MetaCyc_GHYA_1799_MONOMER. KEGG R00291.
- H(+) + diphosphate(3-) + UDP-alpha-D-galactose ⇌ H(+) + UTP (3-) + alpha-D-galactose 1-phosphate(2-) in the intracellular. UTP:alpha-D-galactose-1-phosphate uridylyltransferase (EC 2.7.7.10), encoded by Haur_1038. KEGG R00502.
- H(+) + alpha-D-galactose 1-phosphate(2-) + ADP ⇌ ATP + D-galactopyranose in the intracellular. ATP:D-galactose 1-phosphotransferase (EC 2.7.1.6), encoded by Haur_3717. KEGG R01092.
- H(+) + ADP + beta-D-fructofuranose 6-phosphate(2-) ⇌ beta-D-fructofuranose + ATP in the intracellular. ATP:D-fructose 6-phosphotransferase (EC 2.7.1.1, 2.7.1.4), encoded by Haur_4798. KEGG R00760, R00867.
- alpha-D-glucosamine 1-phosphate(1-) ⇌ 2-ammonio-2-deoxy-D-glucopyranose 6-phosphate(1-) in the intracellular. D-Glucosamine 1-phosphate 1,6-phosphomutase (EC 5.4.2.10, 5.4.2.2), encoded by MetaCyc_GHYA_2595_MONOMER. KEGG R02060.
- UDP-N-acetyl-alpha-D-glucosamine(2-) + phosphoenolpyruvate ⇌ UDP-N-acetyl-3-O-(1-carboxylatovinyl)-alpha-D-glucosamine + phosphate in the intracellular. Phosphoenolpyruvate:UDP-N-acetyl-D-glucosamine 1-carboxyvinyl-transferase (EC 2.5.1.7), encoded by Haur_0837 or MetaCyc_GHYA_851_MONOMER. KEGG R00660.
- UDP-N-acetyl-alpha-D-glucosamine(2-) ⇌ UDP-N-acetyl-alpha-D-mannosamine in the intracellular. UDP-N-acetyl-D-glucosamine 2-epimerase (EC 5.1.3.14), encoded by MetaCyc_GHYA_2631_MONOMER. KEGG R00420.
- H2O + 1,4-beta-D-Xylan ⇌ D-xylose + 1,4-beta-D-Xylan in the intracellular. D-xylose xylohydrolase (EC 3.2.1.37), encoded by Haur_2518. KEGG R01433, R06203.
- H2O + chitin ⇌ N-acetyl-D-glucosaminide + chitin in the intracellular. [1,4-(N-Acetyl-beta-D-glucosaminyl)]n glycanohydrolase (EC 3.2.1.14), encoded by Haur_2494 or Haur_2750. KEGG R02334, R06082.
- H2O + chitin ⇌ N-acetyl-D-glucosamine + chitin in the intracellular. D-Mannitol:NAD+ 2-oxidoreductase (EC 3.2.1.14), encoded by Haur_2494 or Haur_2750. KEGG R01206, R06081.
- H2O + Arabinan ⇌ L-arabinopyranose + Arabinan in the intracellular. alpha-L-arabinan arabinofuranohydrolase (EC 3.2.1.55), encoded by Haur_2518. KEGG R01762.